Mycolic acid biosynthesis - Pontibacter korlensis
KEGG pathway pko00074
Organism: Pontibacter korlensis (Prokaryotes > Bacteria > Bacteroidota > Pontibacter)
Projected from a reference pathway through KEGG orthologs, so not all of it need apply to this organism.
Class: Metabolism > Lipid metabolism

Mycolic acids are alpha-alkyl, beta-hydroxy long-chain fatty acids, which are essential components of the cell walls of mycobacteria and related bacteria such as Nocardia and Rhodococcus. The structures of mycolic acids are composed of a meromycolic chain and an alpha-branch. Functional groups and carbon chain lengths vary depending on the genus, species and strain levels of bacteria. Corynebacteria also synthesize mycolic acids, called corynomycolic acids, which are shorter and less modified than mycobacterial mycolic acids. In mycobacteria, the biosynthetic pathway starts with de novo synthesis and elongation of fatty acids by FAS I and FAS II, respectively. FAS II products undergo further elongation, desaturation and modification to produce meromycolic acids, while carboxylation of very-long-chain acyl-CoA further elongated by FAS I yields carboxyacyl-CoA (alpha-branch). Mycolic beta-ketoester formed by condensation of the activated meromycolic chain and the carboxylated acyl chain, upon reduction, leads to the mature mycolate, TMM (trehalose monomycolate). Mycolyltransferase (Ag85) then catalyzes the transfer of a mycolate from TMM to the cell wall arabinogalactan and to other TMMs to form mAGP and TDM (trehalose dimycolate), respectively.

## Reactions
- Malonyl-CoA + Acyl-carrier protein => Malonyl-[acyl-carrier protein]. Malonyl-CoA + Acyl-carrier protein <=> CoA + Malonyl-[acyl-carrier protein] (R01626, EC 2.3.1.39). Catalysed by [acyl-carrier-protein] S-malonyltransferase: PKOR_22000.

## Other genes on the map
- PKOR_05135: acyl carrier protein [K02078]
- PKOR_10535: acyl carrier protein [K02078]
- PKOR_13590: hypothetical protein [K02078]
- PKOR_03165: fatty acid desaturase [K03921; EC 1.14.19.2, 1.14.19.11, 1.14.19.26]
- PKOR_10155: fatty acid desaturase [K03921; EC 1.14.19.2, 1.14.19.11, 1.14.19.26]
